Organism: Magnolia biondii
Source: MapMan bin assignment (PLAZA 5.0)

Telomerase ribonucleoprotein complex (6):
MBI02_g21208_MAGBIO, MBI02_g32602_MAGBIO, MBI03_g07304_MAGBIO, MBI07_g11051_MAGBIO, MBI08_g04930_MAGBIO, MBI15_g16863_MAGBIO

Integrity maintenance complex (4):
MBI10_g14780_MAGBIO, MBI16_g27588_MAGBIO, MBI18_g25083_MAGBIO, MBI19_g34822_MAGBIO

Telomeric dsDNA-binding protein (6):
MBI16_g24842_MAGBIO, MBI05_g28378_MAGBIO, MBI14_g12119_MAGBIO, MBI16_g27567_MAGBIO, MBI13_g11364_MAGBIO, MBI18_g39090_MAGBIO

MapMan bin: Cell cycle organisation > DNA replication > telomere replication
Identifier: 13.2.5
Parent bin: Cell cycle organisation > DNA replication
Child terms with annotated genes: Cell cycle organisation > DNA replication > telomere replication > telomerase ribonucleoprotein complex (6); Cell cycle organisation > DNA replication > telomere replication > telomere integrity maintenance complex (4); Cell cycle organisation > DNA replication > telomere replication > telomeric dsDNA-binding protein (6)
